Menaquinone biosynthesis in Arenibacter algicola SMS7

Genome GCF_002234495.1 (Bacteroidota); 7 of 12 orthologous groups present.

- MenF, Isochorismate synthase (COG1169; EC 5.4.4.2): AREALGSMS7_RS20590 (WP_093979844.1, 369 aa)
  chorismate = isochorismate
- MenD, 2-succinyl-5-enolpyruvyl-6-hydroxy-3-cyclohexene-1-carboxylate synthase (COG1165; EC 2.2.1.9): AREALGSMS7_RS20595 (WP_093979845.1, 584 aa)
  isochorismate + 2-oxoglutarate + H(+) = 5-enolpyruvoyl-6-hydroxy-2-succinyl-cyclohex-3-ene-1-carboxylate + CO2
- MenH, 2-succinyl-6-hydroxy-2,4-cyclohexadiene-1-carboxylate synthase (COG0596; EC 4.2.99.20): AREALGSMS7_RS01300 (WP_093976962.1, 279 aa), AREALGSMS7_RS11460 (WP_093978445.1, 304 aa), AREALGSMS7_RS11860 (WP_093978514.1, 297 aa), AREALGSMS7_RS11950 (WP_093978528.1, 255 aa), AREALGSMS7_RS12165 (WP_031442631.1, 254 aa), AREALGSMS7_RS15210 (WP_093979011.1, 314 aa), AREALGSMS7_RS16120 (WP_093979151.1, 285 aa), AREALGSMS7_RS16125 (WP_198319138.1, 324 aa), AREALGSMS7_RS20090 (WP_093979764.1, 291 aa), AREALGSMS7_RS23635 (WP_093980316.1, 259 aa)
  5-enolpyruvoyl-6-hydroxy-2-succinyl-cyclohex-3-ene-1-carboxylate = (1R,6R)-6-hydroxy-2-succinyl-cyclohexa-2,4-diene-1-carboxylate + pyruvate
- MenE/FadK, O-succinylbenzoic acid-CoA ligase (COG0318; EC 6.2.1.26): AREALGSMS7_RS04070 (WP_093977355.1, 325 aa), AREALGSMS7_RS19145 (WP_093979611.1, 356 aa)
  2-succinylbenzoate + ATP + CoA = 2-succinylbenzoyl-CoA + AMP + diphosphate
- MenB, 1,4-dihydroxy-2-naphthoyl-CoA synthase (COG0447; EC 4.1.3.36): AREALGSMS7_RS21100 (WP_198319173.1, 281 aa)
  2-succinylbenzoyl-CoA + H(+) = 1,4-dihydroxy-2-naphthoyl-CoA + H2O
- FadM, 1,4-dihydroxy-2-naphthoyl-CoA hydrolase (COG0824; EC 3.1.2.28): AREALGSMS7_RS04980 (WP_031445725.1, 158 aa), AREALGSMS7_RS13330 (WP_031442855.1, 149 aa), AREALGSMS7_RS22600 (WP_093980171.1, 132 aa), AREALGSMS7_RS22875 (WP_031444543.1, 132 aa), AREALGSMS7_RS23395 (WP_093980282.1, 180 aa)
  1,4-dihydroxy-2-naphthoyl-CoA + H2O = 1,4-dihydroxy-2-naphthoate + CoA + H(+)
- MenA, 1,4-dihydroxy-2-naphthoate polyprenyltransferase (COG1575; EC 2.5.1.74): AREALGSMS7_RS20615 (WP_093979846.1, 302 aa)
  an all-trans-polyprenyl diphosphate + 1,4-dihydroxy-2-naphthoate + H(+) = a 2-demethylmenaquinol + CO2 + diphosphate
Not found in this genome: MenC (COG1441), MqnA (COG1427), Add (COG1816), MtnN (COG0775), MqnD (COG2107)
